Homologous recombination - Piscinibacter gummiphilus
KEGG pathway rgu03440
Organism: Piscinibacter gummiphilus (Prokaryotes > Bacteria > Betaproteobacteria > Piscinibacter)
Projected from a reference pathway through KEGG orthologs, so not all of it need apply to this organism.
Class: Genetic Information Processing > Replication and repair

## Genes
A4W93_19555: single-stranded-DNA-specific exonuclease RecJ [K07462; EC 3.1.-.-]
A4W93_01425: single-stranded DNA-binding protein [K03111]
A4W93_23320: DNA repair protein RecO [K03584]
recR (A4W93_16100): recombination protein RecR [K06187]
recA (A4W93_01135): DNA recombination/repair protein RecA [K03553]
A4W93_20520: DNA polymerase I [K02335; EC 2.7.7.7]
A4W93_26245: Holliday junction DNA helicase RuvA [K03550]
A4W93_26350: Holliday junction DNA helicase RuvB [K03551; EC 5.6.2.4]
A4W93_21975: crossover junction endodeoxyribonuclease RuvC [K01159; EC 3.1.21.10]
A4W93_28940: ATP-dependent DNA helicase RecG [K03655; EC 5.6.2.4]
A4W93_15575: exodeoxyribonuclease V subunit beta [K03582; EC 3.1.11.5]
A4W93_15580: exodeoxyribonuclease V subunit gamma [K03583; EC 3.1.11.5]
A4W93_15570: exodeoxyribonuclease V subunit alpha [K03581; EC 3.1.11.5]
dnaE (A4W93_08065): DNA polymerase III subunit alpha [K02337; EC 2.7.7.7]
A4W93_00010: DNA polymerase III subunit beta [K02338; EC 2.7.7.7]
A4W93_16110: DNA polymerase III subunit gamma/tau [K02343; EC 2.7.7.7]
A4W93_26720: DNA polymerase III subunit delta [K02340; EC 2.7.7.7]
A4W93_11185: DNA polymerase III subunit delta' [K02341; EC 2.7.7.7]
A4W93_12345: DNA polymerase III subunit epsilon [K02342; EC 2.7.7.7]
A4W93_13535: DNA polymerase III subunit chi [K02339; EC 2.7.7.7]
A4W93_27300: primosomal protein N' [K04066; EC 5.6.2.4]
A4W93_13095: primosomal replication protein N [K02686]
